Organism: Microvirga tunisiensis. Proteins placed by automatic annotation (unreviewed entries).

Member: phosphatidylglycerol--prolipoprotein diacylglyceryl transferase (EC 2.5.1.145). Genes: lgt (FS320_07580, A0A5N7MEK4)
  L-cysteinyl-[prolipoprotein] + a 1,2-diacyl-sn-glycero-3-phospho-(1'-sn-glycerol) = an S-1,2-diacyl-sn-glyceryl-L-cysteinyl-[prolipoprotein] + sn-glycerol 1-phosphate + H(+) [RHEA:56712]

Pathway: lipoprotein biosynthesis (diacylglyceryl transfer) (protein modification) in Microvirga tunisiensis.
